Chromatin organisation > post-translational histone modification > histone acetylation > NuA4 histone acetyltransferase complex > module shared with NuA4/SWR1 complexes > component YAF9
Brassica napus, MapMan bin assignment (PLAZA 5.0)

Identifier: 12.3.1.1.5.2
Parent bin: Chromatin organisation > post-translational histone modification > histone acetylation > NuA4 histone acetyltransferase complex > module shared with NuA4/SWR1 complexes

Genes assigned to this bin (4):
- A06p46510
- A07p02670
- C07p04970
- C07p28700
